Aflatoxin biosynthesis in Leishmania mexicana (strain MHOM/GT/2001/U1103)
Subsystem of Path2Models BMID000000142784, a genome-scale metabolic model of Leishmania mexicana (strain MHOM/GT/2001/U1103). It holds 1 reaction and 1 gene.
The model assigns no subsystems; reactions are grouped by the KEGG pathway of their KEGG reaction, so a group may be only a fragment of its pathway. Arrows are two-way because the pipeline did not curate directions.

- H(+) + malonyl-CoA(5-) + ADP + phosphate <-> acetyl-CoA(4-) + ATP + bicarbonate in the intracellular. Acetyl-CoA:carbon-dioxide ligase (ADP-forming) (EC 6.4.1.2), encoded by LMXM_30_2970.